Pathway: RNA degradation - Apaloderma vittatum (bar-tailed trogon)
KEGG pathway avit03018
Organism: Apaloderma vittatum (bar-tailed trogon) (Eukaryotes > Animals > Birds > other Telluraves)
Derived from the reference map by orthology, which does not show that the pathway is active here.
Only part of this genome's gene assignments is listed here.
Class: Genetic Information Processing > Folding, sorting and degradation

The correct processing, quality control and turnover of cellular RNA molecules are critical to many aspects in the expression of genetic information. In eukaryotes, two major pathways of mRNA decay exist and both pathways are initiated by poly(A) shortening of the mRNA. In the 5' to 3' pathway, this is followed by decapping which then permits the 5' to 3' exonucleolytic degradation of transcripts. In the 3' to 5' pathway, the exosome, a large multisubunit complex, plays a key role. The exosome exists in archaeal cells, too. In bacteria, endoribonuclease E, a key enzyme involved in RNA decay and processing, organizes a protein complex called degradosome. RNase E or R interacts with the phosphate-dependent exoribonuclease polynucleotide phosphorylase, DEAD-box helicases, and additional factors in the RNA-degrading complex.

Interactions and regulation (reference wiring, genes placed by orthology):
- Key: -> activation, -| inhibition, => induced expression, =| repressed expression, --- binding, -+- dissociation, ..> indirect effect, -/- lost interaction, ... state change.
- PABPC1/PABPC4/104271779 [PABPC] --- BTG2 group (BTG2, TOB1, BTG4, BTG1)
- PABPC1/PABPC4/104271779 [PABPC] -> PAN3 (binding/association)
- PABPC1/PABPC4/104271779 [PABPC] -> CNOT8/CNOT7

Genes:
- PFKP (104272998): ATP-dependent 6-phosphofructokinase, platelet type isoform X1 [K00850; EC 2.7.1.11]
- PFKL (104279576): LOW QUALITY PROTEIN: ATP-dependent 6-phosphofructokinase, liver type [K00850; EC 2.7.1.11]
- PNPT1 (104280278): LOW QUALITY PROTEIN: polyribonucleotide nucleotidyltransferase 1, mitochondrial [K00962; EC 2.7.7.8]
- PARN (104267339): poly(A)-specific ribonuclease PARN [K01148; EC 3.1.13.4]
- PNLDC1 (104270706): poly(A)-specific ribonuclease PARN-like domain-containing protein 1 [K01148; EC 3.1.13.4]
- ENO1 (104268664): alpha-enolase isoform X1 [K01689; EC 4.2.1.11]
- 104271867: gamma-enolase isoform X1 [K01689; EC 4.2.1.11]
- TENT4B (104274454): non-canonical poly(A) RNA polymerase PAPD5 [K03514; EC 2.7.7.19]
- TENT4A (104277045): non-canonical poly(A) RNA polymerase PAPD7 isoform X1 [K03514; EC 2.7.7.19]
- 104267398: exosome complex component RRP45-like [K03678]
- EXOSC2 (104268724): exosome complex component RRP4 [K03679]
- HSPA9 (104280151): stress-70 protein, mitochondrial [K04043]
- HSPD1 (104268412): 60 kDa heat shock protein, mitochondrial [K04077; EC 5.6.1.7]
- EXOSC1 (104278377): exosome complex component CSL4 [K07573]
- CNOT4 (104268064): CCR4-NOT transcription complex subunit 4 isoform X1 [K10643; EC 2.3.2.27]
- PAN3 (104280340): PAB-dependent poly(A)-specific ribonuclease subunit PAN3 [K12572]
- CNOT8 (104269116): CCR4-NOT transcription complex subunit 8 isoform X1 [K12581]
- CNOT7 (104275876): CCR4-NOT transcription complex subunit 7 [K12581]
- DCPS (104273879): m7GpppX diphosphatase [K12584; EC 3.6.1.59]
- DIS3 (104273624): exosome complex exonuclease RRP44 [K12585; EC 3.1.13.-]
- EXOSC8 (104273076): exosome complex component RRP43 [K12586]
- EXOSC7 (104267828): exosome complex component RRP42 [K12589]
- EXOSC10 (104267229): exosome component 10 [K12591; EC 3.1.13.-]
- C1D (104267391): nuclear nucleic acid-binding protein C1D [K12592]
- MPHOSPH6 (104271567): M-phase phosphoprotein 6 [K12593]
- ZCCHC7 (104276629): zinc finger CCHC domain-containing protein 7 [K12597]
- MTREX (104279191): superkiller viralicidic activity 2-like 2 [K12598; EC 5.6.2.6]
- SKIC3 (104272793): tetratricopeptide repeat protein 37 [K12600]
- SKIC8 (104267705): WD repeat-containing protein 61 [K12602]
- CNOT6L (104267362): CCR4-NOT transcription complex subunit 6-like [K12603; EC 3.1.13.4]
- CNOT6 (104268243): CCR4-NOT transcription complex subunit 6 [K12603; EC 3.1.13.4]
- CNOT1 (104280361): CCR4-NOT transcription complex subunit 1 isoform X1 [K12604]
- CNOT2 (104277865): CCR4-NOT transcription complex subunit 2 [K12605]
- CNOT9 (104271732): cell differentiation protein RCD1 homolog [K12606]
- CNOT10 (104271621): CCR4-NOT transcription complex subunit 10 [K12607]
- DCP1A (104281411): mRNA-decapping enzyme 1A [K12610; EC 3.-.-.-]
- DCP1B (104278458): LOW QUALITY PROTEIN: mRNA-decapping enzyme 1B [K12611; EC 3.-.-.-]
- DCP2 (104271128): m7GpppN-mRNA hydrolase [K12613; EC 3.6.1.62]
- DDX6 (104275238): probable ATP-dependent RNA helicase DDX6 [K12614; EC 5.6.2.7]
- EDC3 (104276421): enhancer of mRNA-decapping protein 3 [K12615]
- EDC4 (104273402): enhancer of mRNA-decapping protein 4 [K12616]
- XRN1 (104277299): 5'-3' exoribonuclease 1 [K12618; EC 3.1.13.-]
- XRN2 (104271973): 5'-3' exoribonuclease 2 [K12619; EC 3.1.13.-]
- LSM1 (104269455): LOW QUALITY PROTEIN: U6 snRNA-associated Sm-like protein LSm1 [K12620]
- LSM3 (104274145): U6 snRNA-associated Sm-like protein LSm3 [K12622]
- LSM4 (104267407): U6 snRNA-associated Sm-like protein LSm4 [K12623]
- LSM5 (104267702): U6 snRNA-associated Sm-like protein LSm5 [K12624]
- LSM6 (104273345): U6 snRNA-associated Sm-like protein LSm6 [K12625]
- LSM7 (104278714): U6 snRNA-associated Sm-like protein LSm7 [K12626]
- LSM8 (104269458): LSM8 homolog, U6 small nuclear RNA associated [K12627]
- PABPC1 (104270553): polyadenylate-binding protein 1 [K13126]
- 104271779: LOW QUALITY PROTEIN: embryonic polyadenylate-binding protein-like [K13126]
- PABPC4 (104275437): polyadenylate-binding protein 4 [K13126]
- DHX36 (104278604): ATP-dependent RNA helicase DHX36 [K14442; EC 5.6.2.6]
- BTG2 (104270330): protein BTG2 [K14443]
- TOB1 (104270979): protein Tob1 [K14443]
- BTG4 (104278464): protein BTG4 [K14443]
- BTG1 (104279854): protein BTG1 [K14443]
- DIS3L (104269816): DIS3-like exonuclease 1 [K18681; EC 3.1.13.-]
